# Nucleotide metabolism > purines > catabolism > 5'-nucleotidase

Organism: Coffea canephora
Source: MapMan bin assignment (PLAZA 5.0)

Genes assigned to this bin (1):
- Cc10_g02830

Identifier: 6.1.5.1
Parent bin: Nucleotide metabolism > purines > catabolism
